Phosphatidylglycerol biosynthesis in Paracoccus aestuariivivens

Class: Phospholipid metabolism. Proteins placed by automatic annotation (unreviewed entries).

Sub-pathway: phosphatidylglycerol from CDP-diacylglycerol
Step 2 of 2: phosphatidylglycerophosphatase (EC 3.1.3.27). Genes: GL286_16770 (A0A6L6JAY9)
  a 1,2-diacyl-sn-glycero-3-phospho-(1'-sn-glycero-3'-phosphate) + H2O = a 1,2-diacyl-sn-glycero-3-phospho-(1'-sn-glycerol) + phosphate [RHEA:33751]
